Fatty acid biosynthesis - Pseudosulfitobacter sp. DSM 107133
KEGG pathway psdm00061
Organism: Pseudosulfitobacter sp. DSM 107133
Derived from the reference map by orthology, which does not show that the pathway is active here.
Only part of this genome's gene assignments is listed here.
Class: Metabolism > Lipid metabolism

Reactions:
* Acetyl-[acyl-carrier protein] + Malonyl-[acyl-carrier protein] => Acetoacetyl-[acp]. Acetyl-[acyl-carrier protein] + Malonyl-[acyl-carrier protein] <=> Acetoacetyl-[acp] + CO2 + Acyl-carrier protein (R04355, EC 2.3.1.179, 2.3.1.41). Catalysed by 3-oxoacyl-[acyl-carrier-protein] synthase I: fabB (DSM107133_02721); 3-oxoacyl-[acyl-carrier-protein] synthase II: fabF_1 (DSM107133_01561).
* (3R)-3-Hydroxybutanoyl-[acyl-carrier protein] <=> But-2-enoyl-[acyl-carrier protein]. (3R)-3-Hydroxybutanoyl-[acyl-carrier protein] <=> But-2-enoyl-[acyl-carrier protein] + H2O (R04428, EC 4.2.1.59). Catalysed by 3-hydroxyacyl-[acyl-carrier protein] dehydratase / trans-2-decenoyl-[acyl-carrier protein] isomerase: fabA (DSM107133_02720).
* But-2-enoyl-[acyl-carrier protein] <=> Butyryl-[acp]. Butyryl-[acp] + NAD+ <=> But-2-enoyl-[acyl-carrier protein] + NADH + H+ (R04429, EC 1.3.1.9). Catalysed by enoyl-[acyl-carrier protein] reductase I: fabI_2 (DSM107133_02262), fabI_3 (DSM107133_02722).
* But-2-enoyl-[acyl-carrier protein] <=> Butyryl-[acp]. Butyryl-[acp] + NADP+ <=> But-2-enoyl-[acyl-carrier protein] + NADPH + H+ (R04430, EC 1.3.1.10). Catalysed by enoyl-[acyl-carrier protein] reductase I: fabI_2, fabI_3.
* Butyryl-[acp] + Malonyl-[acyl-carrier protein] => 3-Oxohexanoyl-[acp]. Butyryl-[acp] + Malonyl-[acyl-carrier protein] <=> 3-Oxohexanoyl-[acp] + CO2 + Acyl-carrier protein (R04952, EC 2.3.1.179, 2.3.1.41). Catalysed by 3-oxoacyl-[acyl-carrier-protein] synthase I: fabB; 3-oxoacyl-[acyl-carrier-protein] synthase II: fabF_1.
* (3R)-3-Hydroxyhexanoyl-[acyl-carrier protein] <=> trans-Hex-2-enoyl-[acp]. (3R)-3-Hydroxyhexanoyl-[acyl-carrier protein] <=> trans-Hex-2-enoyl-[acp] + H2O (R04954, EC 4.2.1.59). Catalysed by 3-hydroxyacyl-[acyl-carrier protein] dehydratase / trans-2-decenoyl-[acyl-carrier protein] isomerase: fabA.
* trans-Hex-2-enoyl-[acp] <=> Hexanoyl-[acp]. Hexanoyl-[acp] + NAD+ <=> trans-Hex-2-enoyl-[acp] + NADH + H+ (R04955, EC 1.3.1.9). Catalysed by enoyl-[acyl-carrier protein] reductase I: fabI_2, fabI_3.
* trans-Hex-2-enoyl-[acp] <=> Hexanoyl-[acp]. Hexanoyl-[acp] + NADP+ <=> trans-Hex-2-enoyl-[acp] + NADPH + H+ (R04956, EC 1.3.1.10). Catalysed by enoyl-[acyl-carrier protein] reductase I: fabI_2, fabI_3.
* Hexanoyl-[acp] + Malonyl-[acyl-carrier protein] => 3-Oxooctanoyl-[acp]. Hexanoyl-[acp] + Malonyl-[acyl-carrier protein] <=> 3-Oxooctanoyl-[acp] + CO2 + Acyl-carrier protein (R04957, EC 2.3.1.179, 2.3.1.41). Catalysed by 3-oxoacyl-[acyl-carrier-protein] synthase I: fabB; 3-oxoacyl-[acyl-carrier-protein] synthase II: fabF_1.
* (3R)-3-Hydroxyoctanoyl-[acyl-carrier protein] <=> trans-Oct-2-enoyl-[acp]. (3R)-3-Hydroxyoctanoyl-[acyl-carrier protein] <=> trans-Oct-2-enoyl-[acp] + H2O (R04537, EC 4.2.1.59). Catalysed by 3-hydroxyacyl-[acyl-carrier protein] dehydratase / trans-2-decenoyl-[acyl-carrier protein] isomerase: fabA.
* trans-Oct-2-enoyl-[acp] <=> Octanoyl-[acp]. Octanoyl-[acp] + NAD+ <=> trans-Oct-2-enoyl-[acp] + NADH + H+ (R04958, EC 1.3.1.9). Catalysed by enoyl-[acyl-carrier protein] reductase I: fabI_2, fabI_3.
* trans-Oct-2-enoyl-[acp] <=> Octanoyl-[acp]. Octanoyl-[acp] + NADP+ <=> trans-Oct-2-enoyl-[acp] + NADPH + H+ (R04959, EC 1.3.1.10). Catalysed by enoyl-[acyl-carrier protein] reductase I: fabI_2, fabI_3.
* Octanoyl-[acp] + Malonyl-[acyl-carrier protein] => 3-Oxodecanoyl-[acp]. Octanoyl-[acp] + Malonyl-[acyl-carrier protein] <=> 3-Oxodecanoyl-[acp] + CO2 + Acyl-carrier protein (R04960, EC 2.3.1.179, 2.3.1.41). Catalysed by 3-oxoacyl-[acyl-carrier-protein] synthase I: fabB; 3-oxoacyl-[acyl-carrier-protein] synthase II: fabF_1.
* (3R)-3-Hydroxydecanoyl-[acyl-carrier protein] <=> trans-Dec-2-enoyl-[acp]. (3R)-3-Hydroxydecanoyl-[acyl-carrier protein] <=> trans-Dec-2-enoyl-[acp] + H2O (R04535, EC 4.2.1.59). Catalysed by 3-hydroxyacyl-[acyl-carrier protein] dehydratase / trans-2-decenoyl-[acyl-carrier protein] isomerase: fabA.
* trans-Dec-2-enoyl-[acp] <=> Decanoyl-[acp]. Decanoyl-[acp] + NAD+ <=> trans-Dec-2-enoyl-[acp] + NADH + H+ (R04961, EC 1.3.1.9). Catalysed by enoyl-[acyl-carrier protein] reductase I: fabI_2, fabI_3.
* trans-Dec-2-enoyl-[acp] <=> Decanoyl-[acp]. Decanoyl-[acp] + NADP+ <=> trans-Dec-2-enoyl-[acp] + NADPH + H+ (R04962, EC 1.3.1.10). Catalysed by enoyl-[acyl-carrier protein] reductase I: fabI_2, fabI_3.
* Decanoyl-[acp] + Malonyl-[acyl-carrier protein] => 3-Oxododecanoyl-[acp]. Decanoyl-[acp] + Malonyl-[acyl-carrier protein] <=> 3-Oxododecanoyl-[acp] + CO2 + Acyl-carrier protein (R04963, EC 2.3.1.179, 2.3.1.41). Catalysed by 3-oxoacyl-[acyl-carrier-protein] synthase I: fabB; 3-oxoacyl-[acyl-carrier-protein] synthase II: fabF_1.
* (3R)-3-Hydroxydodecanoyl-[acyl-carrier protein] <=> trans-Dodec-2-enoyl-[acp]. (3R)-3-Hydroxydodecanoyl-[acyl-carrier protein] <=> trans-Dodec-2-enoyl-[acp] + H2O (R04965, EC 4.2.1.59). Catalysed by 3-hydroxyacyl-[acyl-carrier protein] dehydratase / trans-2-decenoyl-[acyl-carrier protein] isomerase: fabA.
* trans-Dodec-2-enoyl-[acp] <=> Dodecanoyl-[acyl-carrier protein]. Dodecanoyl-[acyl-carrier protein] + NAD+ <=> trans-Dodec-2-enoyl-[acp] + NADH + H+ (R04724, EC 1.3.1.9). Catalysed by enoyl-[acyl-carrier protein] reductase I: fabI_2, fabI_3.
* trans-Dodec-2-enoyl-[acp] <=> Dodecanoyl-[acyl-carrier protein]. Dodecanoyl-[acyl-carrier protein] + NADP+ <=> trans-Dodec-2-enoyl-[acp] + NADPH + H+ (R04725, EC 1.3.1.10). Catalysed by enoyl-[acyl-carrier protein] reductase I: fabI_2, fabI_3.
* Dodecanoyl-[acyl-carrier protein] + Malonyl-[acyl-carrier protein] => 3-Oxotetradecanoyl-[acp]. Dodecanoyl-[acyl-carrier protein] + Malonyl-[acyl-carrier protein] <=> 3-Oxotetradecanoyl-[acp] + CO2 + Acyl-carrier protein (R04726, EC 2.3.1.179, 2.3.1.41). Catalysed by 3-oxoacyl-[acyl-carrier-protein] synthase I: fabB; 3-oxoacyl-[acyl-carrier-protein] synthase II: fabF_1.
* (3R)-3-Hydroxytetradecanoyl-[acyl-carrier protein] <=> trans-Tetradec-2-enoyl-[acp]. (3R)-3-Hydroxytetradecanoyl-[acyl-carrier protein] <=> trans-Tetradec-2-enoyl-[acp] + H2O (R04568, EC 4.2.1.59). Catalysed by 3-hydroxyacyl-[acyl-carrier protein] dehydratase / trans-2-decenoyl-[acyl-carrier protein] isomerase: fabA.
* trans-Tetradec-2-enoyl-[acp] <=> Tetradecanoyl-[acp]. Tetradecanoyl-[acp] + NAD+ <=> trans-Tetradec-2-enoyl-[acp] + NADH + H+ (R04966, EC 1.3.1.9). Catalysed by enoyl-[acyl-carrier protein] reductase I: fabI_2, fabI_3.
* trans-Tetradec-2-enoyl-[acp] <=> Tetradecanoyl-[acp]. Tetradecanoyl-[acp] + NADP+ <=> trans-Tetradec-2-enoyl-[acp] + NADPH + H+ (R04967, EC 1.3.1.10). Catalysed by enoyl-[acyl-carrier protein] reductase I: fabI_2, fabI_3.
* Tetradecanoyl-[acp] + Malonyl-[acyl-carrier protein] => 3-Oxohexadecanoyl-[acp]. Tetradecanoyl-[acp] + Malonyl-[acyl-carrier protein] <=> 3-Oxohexadecanoyl-[acp] + CO2 + Acyl-carrier protein (R04968, EC 2.3.1.179, 2.3.1.41). Catalysed by 3-oxoacyl-[acyl-carrier-protein] synthase I: fabB; 3-oxoacyl-[acyl-carrier-protein] synthase II: fabF_1.
* (3R)-3-Hydroxypalmitoyl-[acyl-carrier protein] <=> trans-Hexadec-2-enoyl-[acp]. (3R)-3-Hydroxypalmitoyl-[acyl-carrier protein] <=> trans-Hexadec-2-enoyl-[acp] + H2O (R04544, EC 4.2.1.59). Catalysed by 3-hydroxyacyl-[acyl-carrier protein] dehydratase / trans-2-decenoyl-[acyl-carrier protein] isomerase: fabA.
* trans-Hexadec-2-enoyl-[acp] <=> Hexadecanoyl-[acp]. Hexadecanoyl-[acp] + NAD+ <=> trans-Hexadec-2-enoyl-[acp] + NADH + H+ (R04969, EC 1.3.1.9). Catalysed by enoyl-[acyl-carrier protein] reductase I: fabI_2, fabI_3.
* trans-Hexadec-2-enoyl-[acp] <=> Hexadecanoyl-[acp]. Hexadecanoyl-[acp] + NADP+ <=> trans-Hexadec-2-enoyl-[acp] + NADPH + H+ (R04970, EC 1.3.1.10). Catalysed by enoyl-[acyl-carrier protein] reductase I: fabI_2, fabI_3.
* Acetyl-CoA <=> Malonyl-CoA. ATP + Acetyl-CoA + HCO3- <=> ADP + Orthophosphate + Malonyl-CoA (R00742, EC 6.4.1.2). Catalysed by acetyl-CoA carboxylase, biotin carboxylase subunit: accC (DSM107133_02526); acetyl-CoA carboxylase carboxyl transferase subunit beta: accD (DSM107133_03513).
* Acetyl-CoA + Malonyl-[acyl-carrier protein] => Acetoacetyl-[acp]. Acetyl-CoA + Malonyl-[acyl-carrier protein] <=> Acetoacetyl-[acp] + CoA + CO2 (R10707, EC 2.3.1.180). Catalysed by 3-oxoacyl-[acyl-carrier-protein] synthase III: fabH (DSM107133_01762).
* Acyl-[acyl-carrier protein] + Malonyl-[acyl-carrier protein] => 3-Oxoacyl-[acyl-carrier protein]. Acyl-[acyl-carrier protein] + Malonyl-[acyl-carrier protein] <=> 3-Oxoacyl-[acyl-carrier protein] + CO2 + Acyl-carrier protein (R02768, EC 2.3.1.179, 2.3.1.41). Catalysed by 3-oxoacyl-[acyl-carrier-protein] synthase I: fabB; 3-oxoacyl-[acyl-carrier-protein] synthase II: fabF_1.
* (3R)-3-Hydroxyacyl-[acyl-carrier protein] <=> trans-2,3-Dehydroacyl-[acyl-carrier protein]. (3R)-3-Hydroxyacyl-[acyl-carrier protein] <=> trans-2,3-Dehydroacyl-[acyl-carrier protein] + H2O (R10208, EC 4.2.1.59). Catalysed by 3-hydroxyacyl-[acyl-carrier protein] dehydratase / trans-2-decenoyl-[acyl-carrier protein] isomerase: fabA.
* trans-2,3-Dehydroacyl-[acyl-carrier protein] <=> Acyl-[acyl-carrier protein]. Acyl-[acyl-carrier protein] + NAD+ <=> trans-2,3-Dehydroacyl-[acyl-carrier protein] + NADH + H+ (R01403, EC 1.3.1.9). Catalysed by enoyl-[acyl-carrier protein] reductase I: fabI_2, fabI_3.
* trans-2,3-Dehydroacyl-[acyl-carrier protein] <=> Acyl-[acyl-carrier protein]. Acyl-[acyl-carrier protein] + NADP+ <=> trans-2,3-Dehydroacyl-[acyl-carrier protein] + NADPH + H+ (R01404, EC 1.3.1.10). Catalysed by enoyl-[acyl-carrier protein] reductase I: fabI_2, fabI_3.
* Hexadecanoyl-[acp] + Malonyl-[acyl-carrier protein] => 3-Oxostearoyl-[acp]. Hexadecanoyl-[acp] + Malonyl-[acyl-carrier protein] <=> 3-Oxostearoyl-[acp] + Acyl-carrier protein + CO2 (R07762, EC 2.3.1.179, 2.3.1.41). Catalysed by 3-oxoacyl-[acyl-carrier-protein] synthase I: fabB; 3-oxoacyl-[acyl-carrier-protein] synthase II: fabF_1.
* (2E)-Octadecenoyl-[acp] <=> Octadecanoyl-[acyl-carrier protein]. (2E)-Octadecenoyl-[acp] + NADH + H+ <=> Octadecanoyl-[acyl-carrier protein] + NAD+ (R07765, EC 1.3.1.9). Catalysed by enoyl-[acyl-carrier protein] reductase I: fabI_2, fabI_3.
* trans-Dec-2-enoyl-[acp] <=> cis-Dec-3-enoyl-[acp] (R07639, EC 5.3.3.14). Catalysed by 3-hydroxyacyl-[acyl-carrier protein] dehydratase / trans-2-decenoyl-[acyl-carrier protein] isomerase: fabA.
